Ubiquinone and other terpenoid-quinone biosynthesis - Micromonas pusilla
KEGG pathway mpp00130
Organism: Micromonas pusilla (Eukaryotes > Plants > Green algae > Mamiellophyceae)
Derived from the reference map by orthology, which does not show that the pathway is active here.
Class: Metabolism > Metabolism of cofactors and vitamins

Ubiquinone (UQ), also called coenzyme Q, and plastoquinone (PQ) are electron carriers in oxidative phosphorylation and photosynthesis, respectively. The quinoid nucleus of ubiquinone is derived from the shikimate pathway; 4-hydroxybenzoate is directly formed from chorismate in bacteria, while it can be formed from either chorismate or tyrosine in yeast. The following biosynthesis of terpenoid moiety involves reactions of prenylation, decarboxylation, and three hydroxylations alternating with three methylations. The order of these reactions are somewhat different between bacteria and yeast. Phylloquinone (vitamin K1), menaquinone (vitamin K2), and tocopherol (vitamin E) are fat-soluble vitamins. Phylloquinone is a compound present in all photosynthetic plants serving as a cofactor for photosystem I-mediated electron transport. Menaquinone is an obligatory component of the electron-transfer pathway in bacteria.

Tocopherol/tocotorienol biosynthesis, homogentisate + phytyl/geranylgeranyl-PP => tocopherol/tocotorienol (module M00112, complete in this genome):
Step 1: Phytyl diphosphate + Homogentisate => 2-Methyl-6-phytylquinol. Phytyl diphosphate + Homogentisate <=> 2-Methyl-6-phytylquinol + Diphosphate + CO2 (R07500, EC 2.5.1.115). Catalysed by homogentisate phytyltransferase / homogentisate geranylgeranyltransferase: JGI:MicpuC2_13055 (MICPUCDRAFT_13055).
Step 2: 2-Methyl-6-phytylquinol => 2,3-Dimethyl-5-phytylquinol. 2-Methyl-6-phytylquinol + S-Adenosyl-L-methionine <=> 2,3-Dimethyl-5-phytylquinol + S-Adenosyl-L-homocysteine (R07501, EC 2.1.1.295). Catalysed by MPBQ/MSBQ methyltransferase: JGI:MicpuC2_34256 (MICPUCDRAFT_34256), JGI:MicpuC2_49396 (MICPUCDRAFT_49396).
Step 3: 2,3-Dimethyl-5-phytylquinol <=> gamma-Tocopherol (R07502, EC 5.5.1.24). Catalysed by tocopherol cyclase: JGI:MicpuC2_33085 (MICPUCDRAFT_33085).
Step 4: gamma-Tocopherol => alpha-Tocopherol. S-Adenosyl-L-methionine + gamma-Tocopherol <=> S-Adenosyl-L-homocysteine + alpha-Tocopherol (R07236, EC 2.1.1.95). Catalysed by tocopherol O-methyltransferase: JGI:MicpuC2_34805 (MICPUCDRAFT_34805).
Step 5: From the product of step 1: 2-Methyl-6-phytylquinol <=> delta-Tocopherol (R07503, EC 5.5.1.24). Catalysed by tocopherol cyclase: JGI:MicpuC2_33085.
Step 6: delta-Tocopherol => beta-Tocopherol. delta-Tocopherol + S-Adenosyl-L-methionine <=> beta-Tocopherol + S-Adenosyl-L-homocysteine (R07504, EC 2.1.1.95). Catalysed by tocopherol O-methyltransferase: JGI:MicpuC2_34805.
Step 7: From the substrate of step 1: Geranylgeranyl diphosphate + Homogentisate => 6-Geranylgeranyl-2-methylbenzene-1,4-diol. Geranylgeranyl diphosphate + Homogentisate <=> Diphosphate + 6-Geranylgeranyl-2-methylbenzene-1,4-diol + CO2 (R10708, EC 2.5.1.116). Catalysed by homogentisate phytyltransferase / homogentisate geranylgeranyltransferase: JGI:MicpuC2_13055.
Step 8: 6-Geranylgeranyl-2-methylbenzene-1,4-diol => 6-Geranylgeranyl-2,3-dimethylbenzene-1,4-diol. S-Adenosyl-L-methionine + 6-Geranylgeranyl-2-methylbenzene-1,4-diol <=> S-Adenosyl-L-homocysteine + 6-Geranylgeranyl-2,3-dimethylbenzene-1,4-diol (R10710, EC 2.1.1.295). Catalysed by MPBQ/MSBQ methyltransferase: JGI:MicpuC2_34256, JGI:MicpuC2_49396.
Step 9: 6-Geranylgeranyl-2,3-dimethylbenzene-1,4-diol => gamma-Tocotrienol. gamma-Tocotrienol <=> 6-Geranylgeranyl-2,3-dimethylbenzene-1,4-diol (R10624, EC 5.5.1.24). Catalysed by tocopherol cyclase: JGI:MicpuC2_33085.
Step 10: gamma-Tocotrienol => alpha-Tocotrienol. S-Adenosyl-L-methionine + gamma-Tocotrienol <=> S-Adenosyl-L-homocysteine + alpha-Tocotrienol (R10491, EC 2.1.1.95). Catalysed by tocopherol O-methyltransferase: JGI:MicpuC2_34805.
Step 11: From the product of step 7: 6-Geranylgeranyl-2-methylbenzene-1,4-diol => delta-Tocotrienol. delta-Tocotrienol <=> 6-Geranylgeranyl-2-methylbenzene-1,4-diol (R10623, EC 5.5.1.24). Catalysed by tocopherol cyclase: JGI:MicpuC2_33085.
Step 12: delta-Tocotrienol => beta-Tocotrienol. S-Adenosyl-L-methionine + delta-Tocotrienol <=> S-Adenosyl-L-homocysteine + beta-Tocotrienol (R10492, EC 2.1.1.95). Catalysed by tocopherol O-methyltransferase: JGI:MicpuC2_34805.

Phylloquinone biosynthesis, chorismate (+ phytyl-PP) => phylloquinol (module M00932, partly present):
Step 1: Chorismate <=> Isochorismate (R01717, EC 5.4.4.2). Catalysed by isochorismate synthase / 2-succinyl-5-enolpyruvyl-6-hydroxy-3-cyclohexene-1-carboxylate synthase / 2-succinyl-6-hydroxy-2,4-cyclohexadiene-1-carboxylate synthase / o-succinylbenzoate synthase: JGI:MicpuC2_43278 (MICPUCDRAFT_43278).
Step 2: Isochorismate => 2-Succinyl-5-enolpyruvyl-6-hydroxy-3-cyclohexene-1-carboxylate. Isochorismate + 2-Oxoglutarate <=> 2-Succinyl-5-enolpyruvyl-6-hydroxy-3-cyclohexene-1-carboxylate + CO2 (R08165, EC 2.2.1.9). Catalysed by isochorismate synthase / 2-succinyl-5-enolpyruvyl-6-hydroxy-3-cyclohexene-1-carboxylate synthase / 2-succinyl-6-hydroxy-2,4-cyclohexadiene-1-carboxylate synthase / o-succinylbenzoate synthase: JGI:MicpuC2_43278.
Step 3: 2-Succinyl-5-enolpyruvyl-6-hydroxy-3-cyclohexene-1-carboxylate => (1R,6R)-6-Hydroxy-2-succinylcyclohexa-2,4-diene-1-carboxylate. 2-Succinyl-5-enolpyruvyl-6-hydroxy-3-cyclohexene-1-carboxylate <=> (1R,6R)-6-Hydroxy-2-succinylcyclohexa-2,4-diene-1-carboxylate + Pyruvate (R08166, EC 4.2.99.20). Catalysed by isochorismate synthase / 2-succinyl-5-enolpyruvyl-6-hydroxy-3-cyclohexene-1-carboxylate synthase / 2-succinyl-6-hydroxy-2,4-cyclohexadiene-1-carboxylate synthase / o-succinylbenzoate synthase: JGI:MicpuC2_43278.
Step 4: (1R,6R)-6-Hydroxy-2-succinylcyclohexa-2,4-diene-1-carboxylate => 2-Succinylbenzoate. 2-Succinylbenzoate + H2O <=> (1R,6R)-6-Hydroxy-2-succinylcyclohexa-2,4-diene-1-carboxylate (R04031, EC 4.2.1.113). Catalysed by isochorismate synthase / 2-succinyl-5-enolpyruvyl-6-hydroxy-3-cyclohexene-1-carboxylate synthase / 2-succinyl-6-hydroxy-2,4-cyclohexadiene-1-carboxylate synthase / o-succinylbenzoate synthase: JGI:MicpuC2_43278.
Step 5: 2-Succinylbenzoate => 2-Succinylbenzoyl-CoA. Reaction R04030. No gene is listed for this step.
Step 6: 2-Succinylbenzoyl-CoA <=> 1,4-Dihydroxy-2-naphthoyl-CoA. Reaction R07263. No gene is listed for this step.
Step 7: 1,4-Dihydroxy-2-naphthoyl-CoA => 1,4-Dihydroxy-2-naphthoate. Reaction R07262. No gene is listed for this step.
Step 8: 1,4-Dihydroxy-2-naphthoate => 2-Carboxy-1,4-naphthoquinone. Reaction R12254. No gene is listed for this step.
Step 9: 2-Carboxy-1,4-naphthoquinone + Phytyl diphosphate => 2-Phytyl-1,4-naphthoquinone. Phytyl diphosphate + 2-Carboxy-1,4-naphthoquinone <=> 2-Phytyl-1,4-naphthoquinone + Diphosphate + CO2 (R12255, EC 2.5.1.130). Catalysed by 2-carboxy-1,4-naphthoquinone phytyltransferase: JGI:MicpuC2_5008 (MICPUCDRAFT_5008).
Step 10: 2-Phytyl-1,4-naphthoquinone => Demethylphylloquinol. 2-Phytyl-1,4-naphthoquinone + NADPH + H+ <=> Demethylphylloquinol + NADP+ (R11061, EC 1.6.5.12). Catalysed by demethylphylloquinone reductase: JGI:MicpuC2_47596 (MICPUCDRAFT_47596).
Step 11: Demethylphylloquinol => Phylloquinol. Demethylphylloquinol + S-Adenosyl-L-methionine <=> Phylloquinol + S-Adenosyl-L-homocysteine (R04994, EC 2.1.1.329). Catalysed by demethylphylloquinol methyltransferase: JGI:MicpuC2_6421 (MICPUCDRAFT_6421).

Ubiquinone biosynthesis, eukaryotes, 4-hydroxybenzoate + polyprenyl-PP => ubiquinone (module M00128, partly present):
Step 1: 4-Hydroxybenzoate + all-trans-Polyprenyl diphosphate => 4-Hydroxy-3-polyprenylbenzoate. all-trans-Polyprenyl diphosphate + 4-Hydroxybenzoate <=> 4-Hydroxy-3-polyprenylbenzoate + Diphosphate (R05000, EC 2.5.1.39). Catalysed by 4-hydroxybenzoate polyprenyltransferase: JGI:MicpuC2_40479 (MICPUCDRAFT_40479).
Step 2: 4-Hydroxy-3-polyprenylbenzoate => 3,4-Dihydroxy-5-polyprenylbenzoate. 4-Hydroxy-3-polyprenylbenzoate + 2 Reduced [2Fe-2S] ferredoxin + Oxygen + 2 H+ <=> 3,4-Dihydroxy-5-polyprenylbenzoate + 2 Oxidized [2Fe-2S] ferredoxin + H2O (R08770, EC 1.14.15.45). Catalysed by 4-hydroxy-3-polyprenylbenzoate 5-hydroxylase / 2-methoxy-6-polyprenylphenol 4-hydroxylase: JGI:MicpuC2_50495 (MICPUCDRAFT_50495).
Step 3: 3,4-Dihydroxy-5-polyprenylbenzoate => 3-Methoxy-4-hydroxy-5-polyprenylbenzoate. Reaction R08771. No gene is listed for this step.
Step 4: 3-Methoxy-4-hydroxy-5-polyprenylbenzoate => 2-Polyprenyl-6-methoxyphenol. 3-Methoxy-4-hydroxy-5-polyprenylbenzoate <=> 2-Polyprenyl-6-methoxyphenol + CO2 (R08772, EC 4.1.1.130). Catalysed by 4-hydroxy-3-methoxy-5-polyprenylbenzoate decarboxylase: MICPUCDRAFT_45887.
Step 5: 2-Polyprenyl-6-methoxyphenol => 2-Methoxy-6-all-trans-polyprenyl-1,4-benzoquinol. 2-Polyprenyl-6-methoxyphenol + 2 Reduced [2Fe-2S] ferredoxin + Oxygen + 2 H+ <=> 2-Methoxy-6-all-trans-polyprenyl-1,4-benzoquinol + 2 Oxidized [2Fe-2S] ferredoxin + H2O (R13426, EC 1.14.15.46). Catalysed by 4-hydroxy-3-polyprenylbenzoate 5-hydroxylase / 2-methoxy-6-polyprenylphenol 4-hydroxylase: JGI:MicpuC2_50495.
Step 6: 2-Methoxy-6-all-trans-polyprenyl-1,4-benzoquinol => 5-Methoxy-2-methyl-3-(all-trans-polyprenyl)benzene-1,4-diol. S-Adenosyl-L-methionine + 2-Methoxy-6-all-trans-polyprenyl-1,4-benzoquinol <=> S-Adenosyl-L-homocysteine + 5-Methoxy-2-methyl-3-(all-trans-polyprenyl)benzene-1,4-diol (R09737, EC 2.1.1.201). Catalysed by 2-methoxy-6-polyprenyl-1,4-benzoquinol methylase: COQ5 (MICPUCDRAFT_70668).
Step 7: 5-Methoxy-2-methyl-3-(all-trans-polyprenyl)benzene-1,4-diol <=> 2-Polyprenyl-3-methyl-6-methoxy-1,4-benzoquinone. Reaction R13456. No gene is listed for this step.
Step 8: 2-Polyprenyl-3-methyl-6-methoxy-1,4-benzoquinone => 2-Polyprenyl-3-methyl-5-hydroxy-6-methoxy-1,4-benzoquinone. Reaction R13408. No gene is listed for this step.
Step 9: 2-Polyprenyl-3-methyl-5-hydroxy-6-methoxy-1,4-benzoquinone <=> Ubiquinone. Reaction R08781. No gene is listed for this step.

Plastoquinone biosynthesis, homogentisate + solanesyl-PP => plastoquinol (module M00933, partly present):
Step 1: Homogentisate + all-trans-Nonaprenyl diphosphate => 2-Methyl-6-solanyl-1,4-benzoquinol. Homogentisate + all-trans-Nonaprenyl diphosphate <=> 2-Methyl-6-solanyl-1,4-benzoquinol + Diphosphate + CO2 (R08782, EC 2.5.1.117). Catalysed by homogentisate solanesyltransferase: JGI:MicpuC2_58789 (MICPUCDRAFT_58789).
Step 2: 2-Methyl-6-solanyl-1,4-benzoquinol => Plastoquinol-9. S-Adenosyl-L-methionine + 2-Methyl-6-solanyl-1,4-benzoquinol <=> S-Adenosyl-L-homocysteine + Plastoquinol-9 (R10709, EC 2.1.1.295). Catalysed by MPBQ/MSBQ methyltransferase: JGI:MicpuC2_34256, JGI:MicpuC2_49396.

Further reactions:
* L-Tyrosine => 3-(4-Hydroxyphenyl)pyruvate. L-Tyrosine + 2-Oxoglutarate <=> 3-(4-Hydroxyphenyl)pyruvate + L-Glutamate (R00734, EC 2.6.1.5). Catalysed by tyrosine aminotransferase: TAT (MICPUCDRAFT_25369).
* 3-(4-Hydroxyphenyl)pyruvate => Homogentisate. 3-(4-Hydroxyphenyl)pyruvate + Oxygen <=> Homogentisate + CO2 (R02521, EC 1.13.11.27). Catalysed by 4-hydroxyphenylpyruvate dioxygenase: JGI:MicpuC2_12391 (MICPUCDRAFT_12391).
* 2-Polyprenyl-6-methoxyphenol + Oxygen <=> 2-Polyprenyl-6-methoxy-1,4-benzoquinone + H2O (R08773, EC 1.14.13.-). Catalysed by 4-hydroxy-3-polyprenylbenzoate 5-hydroxylase / 2-methoxy-6-polyprenylphenol 4-hydroxylase: JGI:MicpuC2_50495.
* 2-Polyprenyl-6-methoxy-1,4-benzoquinone + S-Adenosyl-L-methionine <=> 2-Polyprenyl-3-methyl-6-methoxy-1,4-benzoquinone + S-Adenosyl-L-homocysteine (R08774). Catalysed by 2-methoxy-6-polyprenyl-1,4-benzoquinol methylase: COQ5.

Compounds on the reference map, across all species:
L-Tyrosine; 4-Hydroxybenzoate; p-Coumaroyl-CoA; Chorismate; Geranyl diphosphate; Geranylgeranyl diphosphate; Ubiquinol; trans-Cinnamate; Homogentisate; 4-Coumarate; Menaquinone; Isochorismate; 3-(4-Hydroxyphenyl)pyruvate; Phylloquinone; alpha-Tocopherol; gamma-Tocopherol; 2-Succinylbenzoate; 4-Hydroxybenzoyl-CoA; 2-Succinylbenzoyl-CoA; Phylloquinol; 1,4-Dihydroxy-2-naphthoate; (R)-3-(4-Hydroxyphenyl)lactate; 4-(beta-D-Glucosyloxy)benzoate; all-trans-Nonaprenyl diphosphate; Phytyl diphosphate; 2-Polyprenylphenol; (1R,6R)-6-Hydroxy-2-succinylcyclohexa-2,4-diene-1-carboxylate; Menaquinol; all-trans-Polyprenyl diphosphate; 4-Hydroxy-3-polyprenylbenzoate; Vitamin K1 epoxide; Spirodilactone; Geranylhydroquinone; 2-Phytyl-1,4-naphthoquinone; delta-Tocopherol; beta-Tocopherol; alpha-Tocotrienol; beta-Tocotrienol; gamma-Tocotrienol; delta-Tocotrienol; 1,4-Dihydroxy-2-naphthoyl-CoA; 2-Methyl-6-phytylquinol; 2,3-Dimethyl-5-phytylquinol; 2-Succinyl-5-enolpyruvyl-6-hydroxy-3-cyclohexene-1-carboxylate; Plastoquinol-9; Futalosine; Dehypoxanthine futalosine; Cyclic dehypoxanthine futalosine; 1,4-Dihydroxy-6-naphthoate; Shikonin; 2-Polyprenyl-6-hydroxyphenol; 2-Polyprenyl-6-methoxyphenol; 3,4-Dihydroxy-5-polyprenylbenzoate; 3-Methoxy-4-hydroxy-5-polyprenylbenzoate; 2-Methyl-6-solanyl-1,4-benzoquinol; Geranyl-hydroxybenzoate; 3''-Hydroxy-geranylhydroquinone; Deoxyshikonin; Dihydroechinofuran; Dihydroshikonofuran; Demethylmenaquinol; 2-Methoxy-6-all-trans-polyprenyl-1,4-benzoquinol; 5-Methoxy-2-methyl-3-(all-trans-polyprenyl)benzene-1,4-diol; 2,3-Epoxymenaquinone; 6-Geranylgeranyl-2-methylbenzene-1,4-diol; 6-Geranylgeranyl-2,3-dimethylbenzene-1,4-diol; 3-[(1-Carboxyvinyl)oxy]benzoate; 6-Amino-6-deoxyfutalosine; Demethylphylloquinol; 3-Demethylubiquinol; 2-Carboxy-1,4-naphthoquinone

Modules complete in this genome:
* Tocopherol/tocotorienol biosynthesis, homogentisate + phytyl/geranylgeranyl-PP => tocopherol/tocotorienol (M00112)

Related pathways:
* Oxidative phosphorylation; Phenylalanine, tyrosine and tryptophan biosynthesis; Terpenoid backbone biosynthesis
